7,8-dihydroneopterin triphosphate biosynthesis in Roseovarius nanhaiticus

Class: Cofactor biosynthesis. Proteins placed by automatic annotation (unreviewed entries).

Sub-pathway: 7,8-dihydroneopterin triphosphate from GTP
Step 1 of 1: GTP cyclohydrolase I (EC 3.5.4.16). Genes: folE2 (SAMN05421666_0110, A0A1N7EC26)
  GTP + H2O = 7,8-dihydroneopterin 3'-triphosphate + formate + H(+) [RHEA:17473]
